One subsystem of phaeogem Undaria pinnatifida, a genome-scale metabolic model of Undaria pinnatifida: 4 reactions and 23 genes.

1. Acetyl-CoA:acetyl-CoA C-acetyltransferase
   2 acetyl-CoA ⇌ acetoacetyl-CoA + coenzyme A  (cytosol)
   Genes: (UNPIN0820CG0050) or (UNPIN1207CG0010) or (UNPIN0409CG0130) or (UNPIN0037CG0320) or (UNPIN0992CG0020)

2. (S)-3-Hydroxybutanoyl-CoA:NAD+ oxidoreductase
   (S)-3-hydroxybutanoyl-CoA + NAD+ ⇌ acetoacetyl-CoA + NADH + H+  (cytosol)
   Genes: (UNPIN0185CG0050) or (UNPIN0820CG0050) or (UNPIN0834CG0100) or (UNPIN0085CG0110) or (UNPIN1040CG0070) or (UNPIN1017CG0050) or (UNPIN0185CG0060) or (UNPIN0571CG0010) or (UNPIN0571CG0010 and UNPIN0031CG0080) or (UNPIN3152CG0010 and UNPIN0050CG0210 and UNPIN2581CG0020) or (UNPIN0409CG0130) or (UNPIN0037CG0320)

3. L-Glutamate:NAD+ oxidoreductase (deaminating)
   H2O + L-glutamate + NAD+ ⇌ 2-oxoglutarate + ammonium + NADH + H+  (cytosol)
   Genes: (UNPIN0612CG0030) or (UNPIN1794CG0010) or (UNPIN0612CG0030 and UNPIN1794CG0010) or (UNPIN0033CG0450)

4. KETOGLUTREDUCT-RXN
   (R)-2-hydroxyglutarate + NAD+ ⇌ 2-oxoglutarate + NADH + H+  (cytosol)
   Genes: (UNPIN0260CG0270) or (UNPIN0007CG0350) or (UNPIN0492CG0070 and UNPIN0492CG0060) or (UNPIN0492CG0060) or (UNPIN0492CG0070)

Genes: UNPIN0820CG0050, UNPIN1207CG0010, UNPIN0409CG0130, UNPIN0037CG0320, UNPIN0992CG0020, UNPIN0612CG0030, UNPIN1794CG0010, UNPIN0033CG0450, UNPIN0260CG0270, UNPIN0007CG0350, UNPIN0492CG0070, UNPIN0492CG0060, UNPIN0185CG0050, UNPIN0834CG0100, UNPIN0085CG0110, UNPIN1040CG0070, UNPIN1017CG0050, UNPIN0185CG0060, UNPIN0571CG0010, UNPIN0031CG0080, UNPIN3152CG0010, UNPIN0050CG0210, UNPIN2581CG0020

Subsystem: L-glutamate degradation V (via hydroxyglutarate)